A KEGG organism pathway
Organism: Borreliella sinica (Prokaryotes > Bacteria > Spirochaetota > Borreliella)
The steps and any description are KEGG's general ones. This genome's genes are matched to them by orthology.
Only part of this genome's gene assignments is listed here.

## Genes
- ffs (QIA41_01965): signal recognition particle 4.5S RNA [K01983]
- secA (QIA41_03530): preprotein translocase subunit SecA [K03070; EC 7.4.2.8]
- secD (QIA41_00980): preprotein translocase subunit SecD [K03072]
- secE (QIA41_02330): preprotein translocase subunit SecE [K03073]
- secF (QIA41_00975): preprotein translocase subunit SecF [K03074]
- secG (QIA41_04010): preprotein translocase subunit SecG [K03075]
- secY (QIA41_01780): preprotein translocase subunit SecY [K03076]
- lepB (QIA41_02970): signal peptidase I [K03100; EC 3.4.21.89]
- lepB (QIA41_04115): signal peptidase I [K03100; EC 3.4.21.89]
- lepB (QIA41_04120): signal peptidase I [K03100; EC 3.4.21.89]
- lspA (QIA41_01920): signal peptidase II [K03101; EC 3.4.23.36]
- ffh (QIA41_00770): signal recognition particle subunit SRP54 [K03106; EC 3.6.5.4]
- ftsY (QIA41_03900): fused signal recognition particle receptor [K03110]
- yajC (QIA41_00985): preprotein translocase subunit YajC [K03210]
- yidC (QIA41_02075): YidC/Oxa1 family membrane protein insertase [K03217]

The pathway described above: Protein export - Borreliella sinica
KEGG pathway bsin03060
Class: Genetic Information Processing > Folding, sorting and degradation

The protein export is the active transport of proteins from the cytoplasm to the exterior of the cell, or to the periplasmic compartment in Gram-negative bacteria. The sec dependent pathway is the general protein export system that transports newly synthesized proteins into or across the cell membrane. The translocation channel is formed from a conserved trimeric membrane protein complex, called the Sec61/SecY complex. The twin-arginine translocation (Tat) pathway is another protein transport system that transports folded proteins in bacteria, archaea, and chloroplasts. Many Tat systems comprise three functionally different membrane proteins, TatA, TatB, and TatC, but TatA and TatE seem to have overlapping functions, with TatA having by far the more important role.
